Glutathione metabolism in Acinetobacter sp. (strain ADP1)
Subsystem of Path2Models BMID000000140771, a genome-scale metabolic model of Acinetobacter sp. (strain ADP1). It holds 17 reactions and 31 genes.
The model assigns no subsystems; reactions are grouped by the KEGG pathway of their KEGG reaction, so a group may be only a fragment of its pathway. Arrows are two-way because the pipeline did not curate directions.

- H(+) + L-ornithinium(1+) <=> putrescine + CO(2) in the intracellular. L-ornithine carboxy-lyase (putrescine-forming) (EC 4.1.1.17), encoded by ACIAD_RS12535 [ACIAD2768] or MetaCyc_GJVV_2571_MONOMER. KEGG R00670.
- CO(2) + 2-oxoglutarate + NADPH <=> NADP(+) + isocitrate(3-) in the intracellular. Isocitrate:NADP+ oxidoreductase (decarboxylating) (EC 1.1.1.42), encoded by ACIAD_RS05455 [ACIAD1187] or icd [ACIAD1190]. KEGG R00267.
- H(+) + 6-O-phosphono-D-glucono-1,5-lactone + NADPH <=> NADP(+) + beta-D-glucose 6-phosphate(2-) in the intracellular. D-glucose-6-phosphate:NADP+ 1-oxidoreductase (EC 1.1.1.49), no gene assigned. KEGG R00835, R02736.
- H(+) + glutathione disulfide(2-) + NADPH <=> NADP(+) + 2 glutathione in the intracellular. glutathione:NADP+ oxidoreductase (EC 1.6.4.2, 1.8.1.7), encoded by MetaCyc_GJVV_962_MONOMER. KEGG R00115.
- hydrogen peroxide + 2 glutathione <=> glutathione disulfide(2-) + 2 H2O in the intracellular. glutathione:hydrogen-peroxide oxidoreductase (EC 1.11.1.9), encoded by ACIAD_RS00895 [ACIAD0193] or ACIAD_RS09565 [ACIAD2085] or MetaCyc_GJVV_185_MONOMER or MetaCyc_GJVV_1966_MONOMER. KEGG R00274.
- lipid + glutathione disulfide(2-) + 2 H2O <=> alkyl hydroperoxide + 2 glutathione in the intracellular. glutathione:lipid-hydroperoxide oxidoreductase (EC 1.11.1.12), encoded by MetaCyc_GJVV_1966_MONOMER. KEGG R03167.
- H(+) + glutathione + ADP + phosphate <=> glycine + ATP + L-gamma-glutamyl-L-cysteinate(1-) in the intracellular. gamma-L-glutamyl-L-cysteine:glycine ligase (ADP-forming) (EC 6.3.2.3), encoded by gshB [ACIAD3518] or MetaCyc_GJVV_3255_MONOMER. KEGG R00497.
- H(+) + L-gamma-glutamyl-L-cysteinate(1-) + ADP + phosphate <=> ATP + L-cysteine zwitterion + L-glutamate in the intracellular. L-glutamate:L-cysteine gamma-ligase (ADP-forming) (EC 6.3.2.2), encoded by gshA [ACIAD3549] or MetaCyc_GJVV_3283_MONOMER. KEGG R00894.
- H2O + L-cysteinylglycine <=> glycine + L-cysteine zwitterion in the intracellular. L-cysteinylglycine dipeptidase (EC 3.4.11.1, 3.4.11.2, 3.4.11.23, 3.4.13.-, 3.4.13.18, 3.4.13.3), encoded by pepN [ACIAD2008] or ACIAD_RS01195 [ACIAD0253] or ACIAD_RS10170 [ACIAD2220] or MetaCyc_GJVV_2089_MONOMER. KEGG R00899.
- H2O + R-S-Cysteinylglycine <=> S-alkyl-L-cysteine + glycine in the intracellular. R04951 (EC 3.4.11.1, 3.4.11.2, 3.4.11.23, 3.4.13.-), encoded by pepN [ACIAD2008] or ACIAD_RS01195 [ACIAD0253] or ACIAD_RS10170 [ACIAD2220]. KEGG R04951.
- H2O + R-S-Glutathione <=> H(+) + R-S-Cysteinylglycine + L-glutamate in the intracellular. (5-Glutamyl)-peptide:amino-acid 5-glutamyltransferase (EC 2.3.2.2), encoded by ggt [ACIAD0485] or ACIAD_RS04285 [ACIAD0929]. KEGG R03916.
- H2O + glutathione <=> L-cysteinylglycine + L-glutamate in the intracellular. glutathione gamma-glutamylaminopeptidase (EC 2.3.2.2, 3.4.11.4, 3.4.19.13), encoded by ggt [ACIAD0485] or ACIAD_RS04285 [ACIAD0929]. KEGG R00494.
- H(+) + an L-amino acid + glutathione <=> 5-L-glutamyl amino acid + L-cysteinylglycine in the intracellular. glutathione:L-amino-acid 5-glutamyltransferase (EC 2.3.2.2), encoded by ggt [ACIAD0485] or ACIAD_RS04285 [ACIAD0929] or MetaCyc_GJVV_451_MONOMER or MetaCyc_GJVV_875_MONOMER. KEGG R01262.
- H(+) + an L-amino acid + 5-oxo-L-prolinate <=> 5-L-glutamyl amino acid in the intracellular. (5-L-Glutamyl)-L-amino-acid 5-glutamyltransferase (cyclizing) (EC 2.3.2.4), no gene assigned. KEGG R03749.
- 2 H2O + ATP + 5-oxo-L-prolinate <=> H(+) + ADP + L-glutamate + phosphate in the intracellular. 5-oxo-L-proline amidohydrolase (ATP-hydrolysing) (EC 3.5.2.9), no gene assigned. KEGG R00251.
- hexyl group + R-S-Glutathione <=> glutathione + RX in the intracellular. RX:glutathione R-transferase (EC 2.5.1.18), encoded by ACIAD_RS00095 [ACIAD0017] or ACIAD_RS00740 [ACIAD0159] or ACIAD_RS00935 [ACIAD0201] or ACIAD_RS02050 [ACIAD0445] or ACIAD_RS02130 [ACIAD0465] or ACIAD_RS05995 [ACIAD1305] or ACIAD_RS07120 [ACIAD1548] or ACIAD_RS13795 [ACIAD3051] or ACIAD_RS14140 [ACIAD3130]. KEGG R03522.
- H(+) + 6-phospho-2-dehydro-D-gluconate(3-) + NADPH <=> 6-phosphonatooxy-D-gluconate + NADP(+) in the intracellular. 6-phospho-D-gluconate:NADP+ 2-oxidoreductase (EC 1.1.1.43), encoded by MetaCyc_GJVV_1253_MONOMER. KEGG R02034.